Steroid biosynthesis in Neolamprologus brichardi

Class: Lipid metabolism. Proteins placed by automatic annotation (unreviewed entries).

Other members. Genes: ENSNBRG00000019382.1 (A0A3Q4HP38)
